Glycolysis/gluconeogenesis in Borkfalkia ceftriaxoniphila HDS1380
Subsystem of AGORA2 Borkfalkia ceftriaxoniphila HDS1380, a genome-scale metabolic model of Borkfalkia ceftriaxoniphila HDS1380, version 2.01. It holds 27 reactions and 26 genes.

1. alcohol dehydrogenase (ethanol), EC 1.1.1.1, 1.1.1.71
   Ethanol + Nicotinamide adenine dinucleotide ⇌ Acetaldehyde + proton + Nicotinamide adenine dinucleotide - reduced  (cytosol)
   Genes: Candidatus_Borkfalki_ceftriaxoniphila_HDS1380.RAST.CDS.1010

2. Aldehyde Dehydrogenase (Acetaldehyde, NAD), EC 1.2.1.3, 1.2.1.5
   Acetaldehyde + Water + Nicotinamide adenine dinucleotide → Acetate + 2 proton + Nicotinamide adenine dinucleotide - reduced  (cytosol)
   Genes: Candidatus_Borkfalki_ceftriaxoniphila_HDS1380.RAST.CDS.962

3. Acetyl Coenzyme A Synthetase, EC 6.2.1.1
   Acetate + ATP + Coenzyme A → Acetyl-CoA + AMP + Diphosphate  (cytosol)

4. Enolase, EC 4.2.1.11
   D-Glycerate 2-phosphate ⇌ Water + Phosphoenolpyruvate  (cytosol)

5. Pyruvate Kinase, EC 2.7.1.40
   ADP + proton + Phosphoenolpyruvate → ATP + Pyruvate  (cytosol)
   Genes: Candidatus_Borkfalki_ceftriaxoniphila_HDS1380.RAST.CDS.95

6. L-Lactate Dehydrogenase, EC 1.1.1.27
   L-lactate + Nicotinamide adenine dinucleotide ⇌ proton + Nicotinamide adenine dinucleotide - reduced + Pyruvate  (cytosol)
   Genes: Candidatus_Borkfalki_ceftriaxoniphila_HDS1380.RAST.CDS.2197

7. Pyruvate,phosphate dikinase., EC 2.7.9.1
   ATP + hydrogenphosphate + Pyruvate → AMP + proton + Phosphoenolpyruvate + Diphosphate  (cytosol)
   Genes: Candidatus_Borkfalki_ceftriaxoniphila_HDS1380.RAST.CDS.1344

8. aldose 1-epimerase (glucose), reversible, EC 5.1.3.3
   beta D-glucose ⇌ D-glucose  (cytosol)
   Genes: Candidatus_Borkfalki_ceftriaxoniphila_HDS1380.RAST.CDS.1900

9. Hexokinase (D-Glucose:ATP), EC 2.7.1.1, 2.7.1.2
   ATP + D-glucose → ADP + D-Glucose 6-phosphate + proton  (cytosol)
   Genes: Candidatus_Borkfalki_ceftriaxoniphila_HDS1380.RAST.CDS.1385 or Candidatus_Borkfalki_ceftriaxoniphila_HDS1380.RAST.CDS.717 or Candidatus_Borkfalki_ceftriaxoniphila_HDS1380.RAST.CDS.191

10. alpha-D-Glucose 6-phosphate ketol-isomerase, EC 5.3.1.9
   D-Glucose 6-phosphate ⇌ beta-D-glucose 6-phosphate  (cytosol)
   Genes: Candidatus_Borkfalki_ceftriaxoniphila_HDS1380.RAST.CDS.1491

11. beta-D-Glucose 6-phosphate ketol-isomerase, EC 5.3.1.9
   beta-D-glucose 6-phosphate ⇌ D-Fructose 6-phosphate  (cytosol)
   Genes: Candidatus_Borkfalki_ceftriaxoniphila_HDS1380.RAST.CDS.1491

12. Phosphofructokinase, EC 2.7.1.11
   ATP + D-Fructose 6-phosphate → ADP + D-Fructose 1,6-bisphosphate + proton  (cytosol)
   Genes: Candidatus_Borkfalki_ceftriaxoniphila_HDS1380.RAST.CDS.1324 or Candidatus_Borkfalki_ceftriaxoniphila_HDS1380.RAST.CDS.77

13. Fructose-Bisphosphate Aldolase, EC 4.1.2.13
   D-Fructose 1,6-bisphosphate ⇌ Dihydroxyacetone phosphate + Glyceraldehyde 3-phosphate  (cytosol)
   Genes: Candidatus_Borkfalki_ceftriaxoniphila_HDS1380.RAST.CDS.1990 or Candidatus_Borkfalki_ceftriaxoniphila_HDS1380.RAST.CDS.2369 or Candidatus_Borkfalki_ceftriaxoniphila_HDS1380.RAST.CDS.1517

14. Triose-Phosphate Isomerase, EC 5.3.1.1
   Dihydroxyacetone phosphate ⇌ Glyceraldehyde 3-phosphate  (cytosol)
   Genes: Candidatus_Borkfalki_ceftriaxoniphila_HDS1380.RAST.CDS.376

15. Glyceraldehyde-3-Phosphate Dehydrogenase, EC 1.2.1.12, 1.2.1.59
   Glyceraldehyde 3-phosphate + Nicotinamide adenine dinucleotide + hydrogenphosphate ⇌ 3-Phospho-D-glyceroyl phosphate + proton + Nicotinamide adenine dinucleotide - reduced  (cytosol)
   Genes: Candidatus_Borkfalki_ceftriaxoniphila_HDS1380.RAST.CDS.1988

16. Phosphoglycerate Kinase, EC 2.7.2.3
   3-Phospho-D-glycerate + ATP ⇌ 3-Phospho-D-glyceroyl phosphate + ADP  (cytosol)
   Genes: Candidatus_Borkfalki_ceftriaxoniphila_HDS1380.RAST.CDS.378

17. Fructose-Bisphosphatase, EC 3.1.3.11
   D-Fructose 1,6-bisphosphate + Water → D-Fructose 6-phosphate + hydrogenphosphate  (cytosol)
   Genes: Candidatus_Borkfalki_ceftriaxoniphila_HDS1380.RAST.CDS.2172

18. Glucose-6-Phosphate Isomerase, EC 5.3.1.9
   D-Glucose 6-phosphate ⇌ D-Fructose 6-phosphate  (cytosol)
   Genes: Candidatus_Borkfalki_ceftriaxoniphila_HDS1380.RAST.CDS.1491

19. phosphoglucomutase, EC 5.4.2.2
   beta D-Glucose 1-phosphate ⇌ beta-D-glucose 6-phosphate  (cytosol)
   Genes: Candidatus_Borkfalki_ceftriaxoniphila_HDS1380.RAST.CDS.2199 or Candidatus_Borkfalki_ceftriaxoniphila_HDS1380.RAST.CDS.1984

20. Phosphoglucomutase, EC 5.4.2.2, 5.4.2.5, 5.4.2.8
   D-Glucose 1-phosphate ⇌ D-Glucose 6-phosphate  (cytosol)

21. glucose-1-phosphate adenylyltransferase, EC 2.7.7.27
   ATP + D-Glucose 1-phosphate + proton → ADP alpha-D-glucoside(2-) + Diphosphate  (cytosol)
   Genes: Candidatus_Borkfalki_ceftriaxoniphila_HDS1380.RAST.CDS.2339 and Candidatus_Borkfalki_ceftriaxoniphila_HDS1380.RAST.CDS.2340

22. ATPD-glucose 6-phosphotransferase, EC 2.7.1.1
   ATP + beta D-glucose → ADP + beta-D-glucose 6-phosphate + proton  (cytosol)
   Genes: Candidatus_Borkfalki_ceftriaxoniphila_HDS1380.RAST.CDS.717 or Candidatus_Borkfalki_ceftriaxoniphila_HDS1380.RAST.CDS.191 or Candidatus_Borkfalki_ceftriaxoniphila_HDS1380.RAST.CDS.1385

23. pyruvate dehydrogenase (dihydrolipoamide dehydrogenase), EC 1.8.1.4
   dihydrolipoamide + Nicotinamide adenine dinucleotide → proton + lipoamide + Nicotinamide adenine dinucleotide - reduced  (cytosol)
   Genes: Candidatus_Borkfalki_ceftriaxoniphila_HDS1380.RAST.CDS.2201

24. Phosphoenolpyruvate Carboxykinase (GTP), EC 4.1.1.32
   GTP + Oxaloacetate → Carbon dioxide + GDP + Phosphoenolpyruvate  (cytosol)
   Genes: Candidatus_Borkfalki_ceftriaxoniphila_HDS1380.RAST.CDS.997

25. Phosphofructokinase, EC 2.7.1.11
   ATP + D-Tagatose 6-phosphate → ADP + proton + D-Tagatose 1,6-biphosphate  (cytosol)
   Genes: Candidatus_Borkfalki_ceftriaxoniphila_HDS1380.RAST.CDS.1324 or Candidatus_Borkfalki_ceftriaxoniphila_HDS1380.RAST.CDS.77

26. Phosphoglycerate Mutase, EC 5.4.2.1, 5.4.2.11, 5.4.2.12
   D-Glycerate 2-phosphate ⇌ 3-Phospho-D-glycerate  (cytosol)
   Genes: Candidatus_Borkfalki_ceftriaxoniphila_HDS1380.RAST.CDS.375

27. D-Glyceraldehyde:NAD+ Oxidoreductase Ec:1.2.1.3
   D-Glyceraldehyde + Water + Nicotinamide adenine dinucleotide ⇌ D-glycerate + 2 proton + Nicotinamide adenine dinucleotide - reduced  (cytosol)
   Genes: Candidatus_Borkfalki_ceftriaxoniphila_HDS1380.RAST.CDS.962

Genes: Candidatus_Borkfalki_ceftriaxoniphila_HDS1380.RAST.CDS.1010, Candidatus_Borkfalki_ceftriaxoniphila_HDS1380.RAST.CDS.962, Candidatus_Borkfalki_ceftriaxoniphila_HDS1380.RAST.CDS.1990, Candidatus_Borkfalki_ceftriaxoniphila_HDS1380.RAST.CDS.2369, Candidatus_Borkfalki_ceftriaxoniphila_HDS1380.RAST.CDS.1517, Candidatus_Borkfalki_ceftriaxoniphila_HDS1380.RAST.CDS.2172, Candidatus_Borkfalki_ceftriaxoniphila_HDS1380.RAST.CDS.1491, Candidatus_Borkfalki_ceftriaxoniphila_HDS1380.RAST.CDS.1900, Candidatus_Borkfalki_ceftriaxoniphila_HDS1380.RAST.CDS.1988, Candidatus_Borkfalki_ceftriaxoniphila_HDS1380.RAST.CDS.2339, Candidatus_Borkfalki_ceftriaxoniphila_HDS1380.RAST.CDS.2340, Candidatus_Borkfalki_ceftriaxoniphila_HDS1380.RAST.CDS.1385, Candidatus_Borkfalki_ceftriaxoniphila_HDS1380.RAST.CDS.717, Candidatus_Borkfalki_ceftriaxoniphila_HDS1380.RAST.CDS.191, Candidatus_Borkfalki_ceftriaxoniphila_HDS1380.RAST.CDS.2197, Candidatus_Borkfalki_ceftriaxoniphila_HDS1380.RAST.CDS.2201, Candidatus_Borkfalki_ceftriaxoniphila_HDS1380.RAST.CDS.997, Candidatus_Borkfalki_ceftriaxoniphila_HDS1380.RAST.CDS.1324, Candidatus_Borkfalki_ceftriaxoniphila_HDS1380.RAST.CDS.77, Candidatus_Borkfalki_ceftriaxoniphila_HDS1380.RAST.CDS.378, Candidatus_Borkfalki_ceftriaxoniphila_HDS1380.RAST.CDS.375, Candidatus_Borkfalki_ceftriaxoniphila_HDS1380.RAST.CDS.2199, Candidatus_Borkfalki_ceftriaxoniphila_HDS1380.RAST.CDS.1984, Candidatus_Borkfalki_ceftriaxoniphila_HDS1380.RAST.CDS.1344, Candidatus_Borkfalki_ceftriaxoniphila_HDS1380.RAST.CDS.95, Candidatus_Borkfalki_ceftriaxoniphila_HDS1380.RAST.CDS.376